[NiFe] hydrogenase maturation in Paraplanobispora siamensis

Class: Protein modification. Proteins placed by automatic annotation (unreviewed entries).

Member. Genes: hypF (Psi01_41780, A0A8J3SFZ2)
  C-terminal L-cysteinyl-[HypE protein] + carbamoyl phosphate + ATP + H2O = C-terminal S-carboxamide-L-cysteinyl-[HypE protein] + AMP + phosphate + diphosphate + H(+) [RHEA:55636]
